# Migut.L01371 targets

Organism: Mimulus guttatus
Source: PlantRegMap
Method: promoter motif matches that lie in conserved elements or pass the FunTFBS conservation filter

Targets with a functional binding site (FunTFBS) (1):
Migut.M00426

Targets with a motif in a conserved element (47):
Migut.A00146, Migut.A00863, Migut.B00357, Migut.C00759, Migut.C01141, Migut.D00168, Migut.D00405, Migut.D00775, Migut.D00776, Migut.D01342, Migut.D01378, Migut.D01401, Migut.D01415, Migut.D01423, Migut.D01424, Migut.D02224, Migut.E00323, Migut.E00971, Migut.F00803, Migut.F02048, Migut.F02113, Migut.F02114, Migut.G00309, Migut.H00367, Migut.H00702,
Migut.H00723, Migut.H02361, Migut.I00942, Migut.J00309, Migut.J00485, Migut.J00948, Migut.J01542, Migut.J01655, Migut.K00232, Migut.L00431, Migut.L01414, Migut.L01683, Migut.L01936, Migut.M00856, Migut.M00965, Migut.N00626, Migut.N01184, Migut.N01340, Migut.N01716, Migut.N02711, Migut.N02717, Migut.N03291
